A KEGG organism pathway
Organism: Allobosea sp. Tri-49 (Prokaryotes > Bacteria > Alphaproteobacteria > Allobosea)
Projected from a reference pathway through KEGG orthologs, so not all of it need apply to this organism.

Reactions
- L-Asparagine => L-Aspartate. L-Asparagine + H2O <=> L-Aspartate + Ammonia (R00485, EC 3.5.1.1). Catalysed by L-asparaginase / beta-aspartyl-peptidase: BLM15_19380.
- 3-Cyano-L-alanine => gamma-Glutamyl-beta-cyanoalanine. 3-Cyano-L-alanine + L-Glutamate <=> gamma-Glutamyl-beta-cyanoalanine + H2O (R03970, EC 2.3.2.2). Catalysed by gamma-glutamyltranspeptidase / glutathione hydrolase: BLM15_12995, BLM15_13385, BLM15_21630, BLM15_22895, BLM15_22935, BLM15_23060.
- 3-Aminopropiononitrile => gamma-Glutamyl-beta-aminopropiononitrile. 3-Aminopropiononitrile + L-Glutamate <=> gamma-Glutamyl-beta-aminopropiononitrile + H2O (R03971, EC 2.3.2.2). Catalysed by gamma-glutamyltranspeptidase / glutathione hydrolase: BLM15_12995, BLM15_13385, BLM15_21630, BLM15_22895, BLM15_22935, BLM15_23060.
- Dhurrin => (S)-4-Hydroxymandelonitrile. Dhurrin + H2O <=> (S)-4-Hydroxymandelonitrile + beta-D-Glucose (R10035, EC 3.2.1.21). Catalysed by beta-glucosidase: BLM15_01130.
- Glycine <=> L-Serine. 5,10-Methylenetetrahydrofolate + Glycine + H2O <=> Tetrahydrofolate + L-Serine (R00945, EC 2.1.2.1). Catalysed by glycine hydroxymethyltransferase: BLM15_09825, glyA (BLM15_10165).
- Prunasin => Mandelonitrile. Prunasin + H2O <=> Mandelonitrile + D-Glucose (R02558, EC 3.2.1.21). Catalysed by beta-glucosidase: BLM15_01130.
- Amygdalin => Prunasin. Prunasin + D-Glucose <=> Amygdalin + H2O (R02985, EC 3.2.1.21). Catalysed by beta-glucosidase: BLM15_01130.
- Lotaustralin => (2R)-2-Hydroxy-2-methylbutanenitrile. Lotaustralin + H2O <=> (2R)-2-Hydroxy-2-methylbutanenitrile + beta-D-Glucose (R10039, EC 3.2.1.21). Catalysed by beta-glucosidase: BLM15_01130.
- Linamarin => Acetone cyanohydrin. Linamarin + H2O <=> Acetone cyanohydrin + beta-D-Glucose (R10040, EC 3.2.1.21). Catalysed by beta-glucosidase: BLM15_01130.

This pathway is Cyanoamino acid metabolism - Allobosea sp. Tri-49.
KEGG pathway boi00460
Class: Metabolism > Metabolism of other amino acids
